MapMan bin: Coenzyme metabolism > iron-sulfur cluster assembly machinery > plastid-to-cytosol iron-sulfur cluster transfer > transfer factor (NEET)
Species: Anthoceros agrestis
Database: MapMan bin assignment (PLAZA 5.0)
Identifier: 7.11.4.1
Parent bin: Coenzyme metabolism > iron-sulfur cluster assembly machinery > plastid-to-cytosol iron-sulfur cluster transfer

Genes assigned to this bin (1):
- AagrBONN_evm.TU.Sc2ySwM_117.3845
